2016519.3 (emmamglass/ProbioticsAndWomensHealth): Exchange and demand reactions
Organism: Francisella opportunistica
50 reactions.

Boundary reactions, extracellular, both ways: Co2+; L-Proline; Mg; Na+; Phosphate; Riboflavin; Deoxycytidine; Mn2+; Thyminose; Cl-; L-Tyrosine; L-Methionine; L-Phenylalanine; Oxaloacetate; Folate; Citrulline; Citrate; L-Alanine; L-Tryptophan; Adenosine; Sulfate; L-Valine; L-Leucine; BIOT; Trithionate; Nitrate; K+; L-Histidine; Ca2+; Thiamin; PAN; Pyridoxol; Fe2+; H+; Menaquinol 8; Nitrite; H2O; L-Arginine; L-Asparagine; L-Aspartate; L-Cysteine; L-Glutamine; L-Glutamate; Glycine; L-Isoleucine; L-Lysine; L-Serine; L-Threonine; D-Glucose.

Boundary reactions, cytosol, leaves the system: Biomass.